Glycerolipid metabolism - Limnohabitans sp. 63ED37-2
KEGG pathway lih00561
Organism: Limnohabitans sp. 63ED37-2 (Prokaryotes > Bacteria > Betaproteobacteria > Limnohabitans)
Projected from a reference pathway through KEGG orthologs, so not all of it need apply to this organism.
Class: Metabolism > Lipid metabolism

Reactions:
* 1-Acyl-sn-glycerol 3-phosphate => Phosphatidate. Phosphatidate + CoA <=> 1-Acyl-sn-glycerol 3-phosphate + Acyl-CoA (R02241, EC 2.3.1.51). Catalysed by 1-acyl-sn-glycerol-3-phosphate acyltransferase: plsC_1 (L63ED372_02189), plsC_2 (L63ED372_03162).
* Glycerol => sn-Glycerol 3-phosphate. ATP + Glycerol <=> ADP + sn-Glycerol 3-phosphate (R00847, EC 2.7.1.30). Catalysed by glycerol kinase: glpK (L63ED372_03078).
* Acyl phosphate + sn-Glycerol 3-phosphate => 1-Acyl-sn-glycerol 3-phosphate. Acyl phosphate + sn-Glycerol 3-phosphate <=> 1-Acyl-sn-glycerol 3-phosphate + Orthophosphate (R12241, EC 2.3.1.275). Catalysed by acyl phosphate:glycerol-3-phosphate acyltransferase: plsY (L63ED372_01859).
* 1,2-Diacyl-sn-glycerol => Phosphatidate. ATP + 1,2-Diacyl-sn-glycerol <=> ADP + Phosphatidate (R02240, EC 2.7.1.107). Catalysed by diacylglycerol kinase (ATP): dgkA (L63ED372_01162).
* 1,2-Diacyl-sn-glycerol => 1,2-Diacyl-3-alpha-D-glucosyl-sn-glycerol. UDP-glucose + 1,2-Diacyl-sn-glycerol <=> UDP + 1,2-Diacyl-3-alpha-D-glucosyl-sn-glycerol (R10850, EC 2.4.1.337). Catalysed by 1,2-diacylglycerol 3-alpha-glucosyltransferase/glucuronosyltransferase: mgtA_2 (L63ED372_02124).
* D-Glyceraldehyde <=> D-Glycerate. D-Glyceraldehyde + NAD+ + H2O <=> D-Glycerate + NADH + H+ (R01752, EC 1.2.1.3). Catalysed by aldehyde dehydrogenase (NAD+): puuC_2 (L63ED372_02015).
* D-Glycerate => 2-Phospho-D-glycerate. D-Glycerate + ATP <=> 2-Phospho-D-glycerate + ADP (R08572, EC 2.7.1.165). Catalysed by glycerate 2-kinase: ttuD (L63ED372_00467).
* Acyl-[acyl-carrier protein] => Acyl phosphate. Acyl-[acyl-carrier protein] + Orthophosphate <=> Acyl phosphate + Acyl-carrier protein (R12240, EC 2.3.1.274). Catalysed by phosphate acyltransferase: plsX (L63ED372_00814).
